Organism: Trifolium pratense
Source: MapMan bin assignment (PLAZA 5.0)

Genes assigned to this bin (3):
- TPR.G12063
- TPR.G30857
- TPR.G34103

MapMan bin: RNA biosynthesis > RNA polymerase II-dependent transcription > transcription elongation > PAF1C transcription initiation and elongation complex > component VIP5/RTF1
Identifier: 15.3.5.1.3
Parent bin: RNA biosynthesis > RNA polymerase II-dependent transcription > transcription elongation > PAF1C transcription initiation and elongation complex
